Sterol Biosynthesis in Salegentibacter flavus DSM 17794
Subsystem of EMBL GEMs Salegentibacter flavus DSM 17794, a genome-scale metabolic model of Salegentibacter flavus DSM 17794. It holds 3 reactions and 1 gene.
The model file names no subsystems; reactions are grouped by the subsystem or pathway that their identifiers have in BiGG, VMH, KEGG or MetaCyc, so a group may be only a fragment of its pathway.

1. Mevalonate kinase  atp, EC 2.7.1.36
   ATP + R Mevalonate => ADP + H+ + R 5 Phosphomevalonate  (cytosol)

2. Phosphomevalonate kinase, EC 2.7.4.2
   ATP + R 5 Phosphomevalonate => ADP + R 5 Diphosphomevalonate  (cytosol)

3. Diphosphomevalonate decarboxylase, EC 4.1.1.33
   ATP + R 5 Diphosphomevalonate => ADP + CO2 + Isopentenyl diphosphate + Phosphate  (cytosol)
   Genes: WP_093404783.1